EMBL GEMs Muricauda antarctica CGMCC 1 12174: Inorganic Ion Transport and Metabolism
Organism: Muricauda antarctica CGMCC 1 12174
28 reactions and 18 genes.
The model file names no subsystems; reactions are grouped by the subsystem or pathway that their identifiers have in BiGG, VMH, KEGG or MetaCyc, so a group may be only a fragment of its pathway.

1. Calcium / sodium antiporter (1:1) (CAt6pp)
   Calcium [cytosol] + Sodium [periplasm] <-> Sodium [cytosol] + Calcium [periplasm]
   Genes: WP_072879340.1

2. Chloride transport out via proton antiport (2:1) (periplasm) (CLt3_2pp)
   H+ [cytosol] + 2 Chloride [periplasm] -> 2 Chloride [cytosol] + H+ [periplasm]
   Genes: WP_072880615.1

3. Cuprous Oxidase (Cu+1) (CU1Opp), EC 1.16.3
   4 Cu+ + 4 H+ + O2 -> 4 Cu2+ + 2 H2O  (periplasm)
   Genes: WP_072882438.1

4. Copper transport in via permease (no H+) (CU2tpp)
   Cu2+ [periplasm] -> Cu2+ [cytosol]
   Genes: WP_072880645.1

5. Copper (Cu+2) ABC transporter (periplasm) (CU2abcpp), EC 3.6.3.4
   ATP [cytosol] + Cu2+ [cytosol] + H2O [cytosol] -> ADP [cytosol] + H+ [cytosol] + Phosphate [cytosol] + Cu2+ [periplasm]
   Genes: WP_072875692.1

6. Iron (II) transport via ABC system (periplasm) (FE2abcpp)
   ATP [cytosol] + H2O [cytosol] + Fe2+ [periplasm] -> ADP [cytosol] + Fe2+ [cytosol] + H+ [cytosol] + Phosphate [cytosol]
   Genes: WP_072875603.1 or WP_072880106.1

7. Iron (II) transport in via proton symport (periplasm) (FE2t2pp)
   Fe2+ [periplasm] + H+ [periplasm] -> Fe2+ [cytosol] + H+ [cytosol]
   Genes: WP_072881618.1

8. Iron (+2) transport in via permease (no H+) (FE2tpp)
   Fe2+ [periplasm] -> Fe2+ [cytosol]
   Genes: WP_072880645.1

9. Ferroxidase (FEROpp), EC 1.16.3.1
   4 Fe2+ + 4 H+ + O2 -> 4 Fe3+ + 2 H2O  (periplasm)
   Genes: WP_072882438.1

10. Magnesium (Mg+2) ABC transporter (ubtake, periplasm) (MG2uabcpp), EC 3.6.3.2
   ATP [cytosol] + H2O [cytosol] + Magnesium [periplasm] -> ADP [cytosol] + H+ [cytosol] + Magnesium [cytosol] + Phosphate [cytosol]
   Genes: WP_072880947.1 or WP_072882271.1

11. Sodium transport out via proton antiport (cytoplasm to periplasm) (NAt3pp)
   Sodium [cytosol] + H+ [periplasm] -> H+ [cytosol] + Sodium [periplasm]
   Genes: WP_072876430.1 or WP_072877594.1

12. Ammonia reversible transport (periplasm) (NH4tpp)
   Ammonium [periplasm] <-> Ammonium [cytosol]
   Genes: none (spontaneous)

13. Nickle (Ni+2) transport out via proton antiport (periplasm) (NI2t3pp)
   Nickel [cytosol] + H+ [periplasm] -> H+ [cytosol] + Nickel [periplasm]
   Genes: WP_072882276.1

14. NO transport (diffusion) (NOtpp)
   Nitric oxide [periplasm] <-> Nitric oxide [cytosol]
   Genes: none (spontaneous)

15. O2 transport via diffusion (periplasm) (O2tpp)
   O2 [periplasm] <-> O2 [cytosol]
   Genes: none (spontaneous)

16. Sulfate transport in via proton symport (periplasm to cytoplasm) (SO4t2pp)
   H+ [periplasm] + Sulfate [periplasm] -> H+ [cytosol] + Sulfate [cytosol]

17. Cadmium (Cd+2) transport out via proton antiport (periplasm) (CD2t3pp)
   Cadmium [cytosol] + H+ [periplasm] -> H+ [cytosol] + Cadmium [periplasm]
   Genes: WP_072882276.1

18. Cadmium (+2) transport in via permease (no H+) (CD2tpp)
   Cadmium [periplasm] -> Cadmium [cytosol]
   Genes: WP_072880645.1

19. Cobalt (Co+2) ABC transporter (periplasm) (COBALT2abcpp)
   ATP [cytosol] + Co2+ [cytosol] + H2O [cytosol] -> ADP [cytosol] + H+ [cytosol] + Phosphate [cytosol] + Co2+ [periplasm]
   Genes: WP_072882273.1

20. Cobalt transport in via permease (no H+) (COBALT2tpp)
   Co2+ [periplasm] -> Co2+ [cytosol]
   Genes: WP_072880645.1

21. Cobalt (Co+2) transport out via proton antiport (periplasm) (COBALT2t3pp)
   Co2+ [cytosol] + H+ [periplasm] -> H+ [cytosol] + Co2+ [periplasm]
   Genes: WP_072882276.1

22. Potassium transport in via proton symport (periplasm) (Kt2pp)
   H+ [periplasm] + Potassium [periplasm] -> H+ [cytosol] + Potassium [cytosol]
   Genes: WP_072878616.1 or (WP_072878616.1 and WP_072878618.1)

23. Potassium transport out via proton antiport (periplasm) (Kt3pp)
   Potassium [cytosol] + H+ [periplasm] -> H+ [cytosol] + Potassium [periplasm]
   Genes: WP_072877594.1 or WP_072878909.1

24. Manganese (Mn+2) transport out via proton antiport (periplasm) (MN2t3pp)
   Mn2+ [cytosol] + H+ [periplasm] -> H+ [cytosol] + Mn2+ [periplasm]
   Genes: WP_072882276.1

25. Manganese transport in via permease (no H+) (MN2tpp)
   Mn2+ [periplasm] -> Mn2+ [cytosol]
   Genes: WP_072880645.1

26. Zinc (Zn+2) ABC transporter, efflux (periplasm) (ZN2abcpp), EC 3.6.3.5
   ATP [cytosol] + H2O [cytosol] + Zinc [cytosol] -> ADP [cytosol] + H+ [cytosol] + Phosphate [cytosol] + Zinc [periplasm]
   Genes: WP_072882414.1

27. Zinc transport in via permease (no H+) (ZN2tpp)
   Zinc [periplasm] -> Zinc [cytosol]
   Genes: WP_072880645.1

28. Zinc (Zn+2) transport out via proton antiport (periplasm) (ZN2t3pp)
   Zinc [cytosol] + H+ [periplasm] -> H+ [cytosol] + Zinc [periplasm]
   Genes: WP_072882276.1